Organism: Halomonas elongata DSM 2581. Proteins placed by automatic annotation (unreviewed entries).

Sub-pathway: isopentenyl diphosphate from 1-deoxy-D-xylulose 5-phosphate
Step 1 of 6: 1-deoxy-D-xylulose-5-phosphate reductoisomerase (EC 1.1.1.267). Genes: dxr (HELO_3798, E1V8M6)
  2-C-methyl-D-erythritol 4-phosphate + NADP(+) = 1-deoxy-D-xylulose 5-phosphate + NADPH + H(+) [RHEA:13717]
Step 2 of 6: 2-C-methyl-D-erythritol 4-phosphate cytidylyltransferase (EC 2.7.7.60). Genes: ispD (HELO_3617, E1V7R3)
  2-C-methyl-D-erythritol 4-phosphate + CTP + H(+) = 4-CDP-2-C-methyl-D-erythritol + diphosphate [RHEA:13429]
Step 3 of 6: 4-(cytidine 5'-diphospho)-2-C-methyl-D-erythritol kinase (EC 2.7.1.148). Genes: ispE (HELO_1878, E1V8Y7)
  4-CDP-2-C-methyl-D-erythritol + ATP = 4-CDP-2-C-methyl-D-erythritol 2-phosphate + ADP + H(+) [RHEA:18437]
Step 4 of 6: 2-C-methyl-D-erythritol 2,4-cyclodiphosphate synthase (EC 4.6.1.12). Genes: ispF (HELO_3616, E1V7R2)
  4-CDP-2-C-methyl-D-erythritol 2-phosphate = 2-C-methyl-D-erythritol 2,4-cyclic diphosphate + CMP [RHEA:23864]
Step 5 of 6: (E)-4-hydroxy-3-methylbut-2-enyl-diphosphate synthase (flavodoxin) (EC 1.17.7.3). Genes: ispG (HELO_1387, E1V6E1)
  (2E)-4-hydroxy-3-methylbut-2-enyl diphosphate + oxidized [flavodoxin] + H2O + 2 H(+) = 2-C-methyl-D-erythritol 2,4-cyclic diphosphate + reduced [flavodoxin] [RHEA:43604]
Step 6 of 6: 4-hydroxy-3-methylbut-2-enyl diphosphate reductase (EC 1.17.7.4). Genes: ispH (HELO_1320, E1V5U1)
  isopentenyl diphosphate + 2 oxidized [2Fe-2S]-[ferredoxin] + H2O = (2E)-4-hydroxy-3-methylbut-2-enyl diphosphate + 2 reduced [2Fe-2S]-[ferredoxin] + 2 H(+) [RHEA:24488]
  dimethylallyl diphosphate + 2 oxidized [2Fe-2S]-[ferredoxin] + H2O = (2E)-4-hydroxy-3-methylbut-2-enyl diphosphate + 2 reduced [2Fe-2S]-[ferredoxin] + 2 H(+) [RHEA:24825]

Pathway: isopentenyl diphosphate biosynthesis via DXP pathway (isoprenoid biosynthesis) in Halomonas elongata DSM 2581.
